A KEGG organism pathway
Organism: Actinomyces marmotae (Prokaryotes > Bacteria > Actinomycetota > Actinomyces)
Derived from the reference map by orthology, which does not show that the pathway is active here.

[Interactions and regulation (reference wiring, genes placed by orthology)]
- beta-Lactam antibiotics inhibits HPC72_04060 [ftsI].

[Genes]
- HPC72_01365: glycoside hydrolase family 3 protein [K01207; EC 3.2.1.52]
- HPC72_04060: penicillin-binding protein 2 [K03587; EC 3.4.16.4]

The pathway described above: beta-Lactam resistance - Actinomyces marmotae
KEGG pathway amam01501
Class: Human Diseases > Drug resistance: antimicrobial
